Coenzyme F420 biosynthesis in Bradyrhizobium icense

Class: Cofactor biosynthesis. Proteins placed by automatic annotation (unreviewed entries).

Member: 3-phospho-D-glycerate guanylyltransferase (EC 2.7.7.106). Genes: fbiD (LMTR13_24635, A0A1B1UJ95)
  (2R)-3-phosphoglycerate + GTP + H(+) = 3-[(R)-glyceryl]-diphospho-5'-guanosine + diphosphate [RHEA:63440]
